Cell wall organisation > hemicellulose > xyloglucan > biosynthesis > 1,2-alpha-fucosyltransferase (FUT)
Erigeron canadensis, MapMan bin assignment (PLAZA 5.0)

Identifier: 21.2.1.1.4
Parent bin: Cell wall organisation > hemicellulose > xyloglucan > biosynthesis

Genes assigned to this bin (5):
ECA246G3589 ECA246G2354 ECA246G5247 ECA246G3209 ECA232G4872
